Metabolic network rhea_DROME of Drosophila melanogaster (Fruit fly): one group of reactions.

- juvenile hormone-III synthase: S-adenosyl-L-homocysteine + methyl (2E,6E)-farnesoate <=> S-adenosyl-L-methionine + (2E,6E)-farnesoate [generic compartment 1]. Genes: jhamt
- juvenile hormone-III synthase: S-adenosyl-L-homocysteine + juvenile hormone III <=> S-adenosyl-L-methionine + juvenile hormone III carboxylate [generic compartment 1]. Genes: jhamt
- protein-L-isoaspartate(D-aspartate) O-methyltransferase: [protein]-L-isoaspartate alpha-methyl ester + S-adenosyl-L-homocysteine <=> [protein]-L-isoaspartate + S-adenosyl-L-methionine [generic compartment 1]. Genes: Pcmt
- phosphoribosylglycinamide formyltransferase 1: N(2)-formyl-N(1)-(5-phospho-beta-D-ribosyl)glycinamide + (6S)-5,6,7,8-tetrahydrofolate + H(+) <=> N(1)-(5-phospho-beta-D-ribosyl)glycinamide + (6R)-10-formyltetrahydrofolate [generic compartment 1]. Genes: Gart
- protein-histidine N-methyltransferase: N(tele)-methyl-L-histidyl-[protein] + S-adenosyl-L-homocysteine <=> L-histidyl-[protein] + S-adenosyl-L-methionine [generic compartment 1]. Genes: Setd3
- 2-methoxy-6-polyprenyl-1,4-benzoquinol methylase: a 2-methoxy-6-(all-trans-polyprenyl)benzene-1,4-diol + S-adenosyl-L-methionine <=> a 5-methoxy-2-methyl-3-(all-trans-polyprenyl)benzene-1,4-diol + S-adenosyl-L-homocysteine [generic compartment 1]. Genes: Coq5
- tRNA (guanine(37)-N(1))-methyltransferase: guanosine(37) in tRNA + S-adenosyl-L-methionine <=> N(1)-methylguanosine(37) in tRNA + S-adenosyl-L-homocysteine [generic compartment 1]. Genes: CG32281
- small RNA 2'-O-methyltransferase: small RNA 3'-end nucleotide + S-adenosyl-L-methionine <=> small RNA 3'-end 2'-O-methylnucleotide + S-adenosyl-L-homocysteine [generic compartment 1]. Genes: Hen1
- tRNA (cytidine(32)/guanosine(34)-2'-O)-methyltransferase: cytidine(32)/guanosine(34) in tRNA + 2 S-adenosyl-L-methionine <=> 2'-O-methylcytidine(32)/2'-O-methylguanosine(34) in tRNA + 2 S-adenosyl-L-homocysteine [generic compartment 1]. Genes: Trm7-32 or Trm7-34
- tRNA (guanine(46)-N(7))-methyltransferase: N(7)-methylguanosine(46) in tRNA + S-adenosyl-L-homocysteine <=> guanosine(46) in tRNA + S-adenosyl-L-methionine [generic compartment 1]. Genes: CG4045
- 18S rRNA (adenine(1779)-N(6)/adenine(1780)-N(6))-dimethyltransferase: adenosine(1779)/adenosine(1780) in 18S rRNA + 4 S-adenosyl-L-methionine <=> N(6)-dimethyladenosine(1779)/N(6)-dimethyladenosine(1780) in 18S rRNA + 4 S-adenosyl-L-homocysteine [generic compartment 1]. Genes: CG11837
- tRNA (cytosine(34)-C(5))-methyltransferase: cytidine(34) in tRNA precursor + S-adenosyl-L-methionine <=> 5-methylcytidine(34) in tRNA precursor + S-adenosyl-L-homocysteine [generic compartment 1]. Genes: Nsun2
- tRNA(Ser) (uridine(44)-2'-O)-methyltransferase: uridine(44) in tRNA(Ser) + S-adenosyl-L-methionine <=> 2'-O-methyluridine(44) in tRNA(Ser) + S-adenosyl-L-homocysteine [generic compartment 1]. Genes: CG9386
- tRNA (guanine(26)-N(2))-dimethyltransferase: guanosine(26) in tRNA + 2 S-adenosyl-L-methionine <=> N(2)-dimethylguanosine(26) in tRNA + 2 S-adenosyl-L-homocysteine [generic compartment 1]. Genes: Trm1
- tRNA (guanine(9)-N(1))-methyltransferase: guanosine(9) in tRNA + S-adenosyl-L-methionine <=> N(1)-methylguanosine(9) in tRNA + S-adenosyl-L-homocysteine [generic compartment 1]. Genes: CG14618
- rRNA small subunit pseudouridine methyltransferase Nep1: an N(1)-methylpseudouridine in rRNA + S-adenosyl-L-homocysteine <=> a pseudouridine in rRNA + S-adenosyl-L-methionine [generic compartment 1]. Genes: CG3527
- type I protein arginine methyltransferase: L-arginyl-[protein] + 2 S-adenosyl-L-methionine <=> N(omega),N(omega)-dimethyl-L-arginyl-[protein] + 2 S-adenosyl-L-homocysteine [generic compartment 1]. Genes: Art4
- type II protein arginine methyltransferase: L-arginyl-[protein] + 2 S-adenosyl-L-methionine <=> N(omega),N(omega)'-dimethyl-L-arginyl-[protein] + 2 S-adenosyl-L-homocysteine [generic compartment 1]. Genes: CG17726
- U6 snRNA m(6)A methyltransferase: adenosine in U6 snRNA + S-adenosyl-L-methionine <=> N(6)-methyladenosine in U6 snRNA + S-adenosyl-L-homocysteine [generic compartment 1]. Genes: CG7544
- protein N-terminal methyltransferase: N-terminal L-alanyl-L-prolyl-L-lysyl-[protein] + 3 S-adenosyl-L-methionine <=> N-terminal N,N,N-trimethyl-L-alanyl-L-prolyl-L-lysyl-[protein] + 3 S-adenosyl-L-homocysteine [generic compartment 1]. Genes: Ntmt
- protein N-terminal methyltransferase: N-terminal L-seryl-L-prolyl-L-lysyl-[protein] + 3 S-adenosyl-L-methionine <=> N-terminal N,N,N-trimethyl-L-seryl-L-prolyl-L-lysyl-[protein] + 3 S-adenosyl-L-homocysteine [generic compartment 1]. Genes: Ntmt
- protein N-terminal methyltransferase: N-terminal L-prolyl-L-prolyl-L-lysyl-[protein] + 2 S-adenosyl-L-methionine <=> N-terminal N,N-dimethyl-L-prolyl-L-prolyl-L-lysyl-[protein] + 2 S-adenosyl-L-homocysteine [generic compartment 1]. Genes: Ntmt
- mRNA m(6)A methyltransferase: an adenosine in mRNA + S-adenosyl-L-methionine <=> an N(6)-methyladenosine in mRNA + S-adenosyl-L-homocysteine [generic compartment 1]. Genes: Mettl3
- [histone H3]-lysine(4) N-trimethyltransferase: N(6),N(6),N(6)-trimethyl-L-lysyl(4)-[histone H3] + 3 S-adenosyl-L-homocysteine <=> L-lysyl(4)-[histone H3] + 3 S-adenosyl-L-methionine [generic compartment 1]. Genes: ash1 or Set1 or trr
- [histone H3]-lysine(9) N-trimethyltransferase: N(6),N(6),N(6)-trimethyl-L-lysyl(9)-[histone H3] + 3 S-adenosyl-L-homocysteine <=> L-lysyl(9)-[histone H3] + 3 S-adenosyl-L-methionine [generic compartment 1]. Genes: egg or Su(var)3-9 or trx
- [histone H3]-lysine(27) N-trimethyltransferase: N(6),N(6),N(6)-trimethyl-L-lysyl(27)-[histone H3] + 3 S-adenosyl-L-homocysteine <=> L-lysyl(27)-[histone H3] + 3 S-adenosyl-L-methionine [generic compartment 1]. Genes: E(z)
- [histone H3]-lysine(36) N-dimethyltransferase: L-lysyl(36)-[histone H3] + 2 S-adenosyl-L-methionine <=> N(6),N(6)-dimethyl-L-lysyl(36)-[histone H3] + 2 S-adenosyl-L-homocysteine [generic compartment 1]. Genes: NSD
- [histone H3]-lysine(36) N-trimethyltransferase: N(6),N(6),N(6)-trimethyl-L-lysyl(36)-[histone H3] + 3 S-adenosyl-L-homocysteine <=> L-lysyl(36)-[histone H3] + 3 S-adenosyl-L-methionine [generic compartment 1]. Genes: Set2
- [histone H3]-lysine(79) N-trimethyltransferase: L-lysyl(79)-[histone H3] + 3 S-adenosyl-L-methionine <=> N(6),N(6),N(6)-trimethyl-L-lysyl(79)-[histone H3] + 3 S-adenosyl-L-homocysteine [generic compartment 1]. Genes: gpp
- [histone H4]-lysine(20) N-methyltransferase: L-lysyl(20)-[histone H4] + S-adenosyl-L-methionine <=> N(6)-methyl-L-lysyl(20)-[histone H4] + S-adenosyl-L-homocysteine [generic compartment 1]. Genes: Set8 or Hmt4-20
- [histone H4]-N-methyl-L-lysine(20) N-methyltransferase: N(6)-methyl-L-lysyl(20)-[histone H4] + S-adenosyl-L-methionine <=> N(6),N(6)-dimethyl-L-lysyl(20)-[histone H4] + S-adenosyl-L-homocysteine [generic compartment 1]. Genes: Hmt4-20
- thymidylate synthase: (6R)-5,10-methylene-5,6,7,8-tetrahydrofolate + dUMP <=> dTMP + 7,8-dihydrofolate [generic compartment 1]. Genes: Ts
- mRNA (guanine-N(7))-methyltransferase: S-adenosyl-L-homocysteine + a 5'-end (N(7)-methyl 5'-triphosphoguanosine)-ribonucleoside in mRNA <=> a 5'-end (5'-triphosphoguanosine)-ribonucleoside in mRNA + S-adenosyl-L-methionine [generic compartment 1]. Genes: Rnmt
- methyltransferase cap1: S-adenosyl-L-homocysteine + a 5'-end (N(7)-methyl 5'-triphosphoguanosine)-(2'-O-methyl-ribonucleoside) in mRNA <=> a 5'-end (N(7)-methyl 5'-triphosphoguanosine)-ribonucleoside in mRNA + S-adenosyl-L-methionine [generic compartment 1]. Genes: Cmtr1
- methyltransferase cap2: S-adenosyl-L-homocysteine + a 5'-end (N(7)-methyl 5'-triphosphoguanosine)-(2'-O-methyl-ribonucleoside)-(2'-O-methyl-ribonucleotide) in mRNA <=> a 5'-end (N(7)-methyl 5'-triphosphoguanosine)-(2'-O-methyl-ribonucleoside)-(ribonucleotide) in mRNA + S-adenosyl-L-methionine [generic compartment 1]. Genes: aft
- carnosine N-methyltransferase: S-adenosyl-L-homocysteine + H(+) + anserine <=> S-adenosyl-L-methionine + carnosine [generic compartment 1]. Genes: CG11596
- aspartate carbamoyltransferase: L-aspartate + carbamoyl phosphate <=> N-carbamoyl-L-aspartate + H(+) + phosphate [generic compartment 1]. Genes: r
- betaine--homocysteine S-methyltransferase: L-homocysteine + glycine betaine <=> N,N-dimethylglycine + L-methionine [generic compartment 1]. Genes: BHMT_DROME

Group: Transferases: transferring one-carbon groups (EC 2.1)
